Organism: Micromonas commoda
Source: MapMan bin assignment (PLAZA 5.0)

CDP-ethanolamine pathway (2):
MCO05G479, MCO11G348

Mitochondrial phosphatidylserine decarboxylation pathway (2):
MCO12G391 MCO07G292

MapMan bin: Lipid metabolism > glycerolipid biosynthesis > phosphatidylethanolamine
Identifier: 5.2.4
Parent bin: Lipid metabolism > glycerolipid biosynthesis
Child terms with annotated genes: Lipid metabolism > glycerolipid biosynthesis > phosphatidylethanolamine > CDP-ethanolamine pathway (2); Lipid metabolism > glycerolipid biosynthesis > phosphatidylethanolamine > mitochondrial phosphatidylserine decarboxylation pathway (2)
